# Lipid metabolism > glycerolipid biosynthesis > phosphatidylcholine > phospho-base N-methyltransferase

Organism: Aegilops tauschii
Source: MapMan bin assignment (PLAZA 5.0)

Genes assigned to this bin (3):
- AET1Gv20889000
- AET1Gv20889100
- AET3Gv20627900

Identifier: 5.2.5.1
Parent bin: Lipid metabolism > glycerolipid biosynthesis > phosphatidylcholine
